# Carbon fixation in photosynthetic organisms - Kushneria phosphatilytica
KEGG pathway kuy00710
Organism: Kushneria phosphatilytica (Prokaryotes > Bacteria > other Gammaproteobacteria > Kushneria)
Derived from the reference map by orthology, which does not show that the pathway is active here.
Class: Metabolism > Energy metabolism

## Reductive pentose phosphate cycle (Calvin cycle) (module M00165, partly present)
1. CO2 + D-Ribulose 1,5-bisphosphate => 3-Phospho-D-glycerate. Reaction R00024. No gene is listed for this step.
2. 3-Phospho-D-glycerate => 3-Phospho-D-glyceroyl phosphate. ATP + 3-Phospho-D-glycerate <=> ADP + 3-Phospho-D-glyceroyl phosphate (R01512, EC 2.7.2.3). Catalysed by phosphoglycerate kinase: FY550_15080.
3. 3-Phospho-D-glyceroyl phosphate => D-Glyceraldehyde 3-phosphate. D-Glyceraldehyde 3-phosphate + Orthophosphate + NAD+ <=> 3-Phospho-D-glyceroyl phosphate + NADH + H+ (R01061, EC 1.2.1.12). Catalysed by glyceraldehyde 3-phosphate dehydrogenase (phosphorylating): FY550_07230, gap (FY550_12420).
4. D-Glyceraldehyde 3-phosphate <=> Glycerone phosphate (R01015, EC 5.3.1.1). Catalysed by triosephosphate isomerase (TIM): FY550_14310.
5. D-Glyceraldehyde 3-phosphate + Glycerone phosphate => D-Fructose 1,6-bisphosphate. D-Fructose 1,6-bisphosphate <=> Glycerone phosphate + D-Glyceraldehyde 3-phosphate (R01068, EC 4.1.2.13). Catalysed by fructose-bisphosphate aldolase, class I: FY550_15075.
6. D-Fructose 1,6-bisphosphate => D-Fructose 6-phosphate. Reaction R00762. No gene is listed for this step.
7. D-Fructose 6-phosphate + D-Glyceraldehyde 3-phosphate <=> D-Erythrose 4-phosphate + D-Xylulose 5-phosphate (R01067, EC 2.2.1.1). Catalysed by transketolase: FY550_01735, FY550_01740, tkt (FY550_15070).
8. D-Erythrose 4-phosphate + Glycerone phosphate => Sedoheptulose 1,7-bisphosphate. Sedoheptulose 1,7-bisphosphate <=> Glycerone phosphate + D-Erythrose 4-phosphate (R01829, EC 4.1.2.13). Catalysed by fructose-bisphosphate aldolase, class I: FY550_15075.
9. From the product of step 7: D-Erythrose 4-phosphate + D-Fructose 6-phosphate => Sedoheptulose 7-phosphate + D-Glyceraldehyde 3-phosphate. Sedoheptulose 7-phosphate + D-Glyceraldehyde 3-phosphate <=> D-Erythrose 4-phosphate + D-Fructose 6-phosphate (R08575, EC 2.2.1.2). Catalysed by transaldolase: tal (FY550_02990).
10. From the product of step 8: Sedoheptulose 1,7-bisphosphate => Sedoheptulose 7-phosphate. Reaction R01845. No gene is listed for this step.
11. Sedoheptulose 7-phosphate + D-Glyceraldehyde 3-phosphate <=> D-Ribose 5-phosphate + D-Xylulose 5-phosphate (R01641, EC 2.2.1.1). Catalysed by transketolase: FY550_01735, FY550_01740, tkt.
12. D-Ribose 5-phosphate <=> D-Ribulose 5-phosphate (R01056, EC 5.3.1.6). Catalysed by ribose 5-phosphate isomerase A: rpiA (FY550_00195); ribose 5-phosphate isomerase B: rpiB (FY550_15055).
13. From the product of step 11: D-Xylulose 5-phosphate => D-Ribulose 5-phosphate. D-Ribulose 5-phosphate <=> D-Xylulose 5-phosphate (R01529, EC 5.1.3.1). Catalysed by ribulose-phosphate 3-epimerase: FY550_10470.
14. D-Ribulose 5-phosphate => D-Ribulose 1,5-bisphosphate. ATP + D-Ribulose 5-phosphate <=> ADP + D-Ribulose 1,5-bisphosphate (R01523, EC 2.7.1.19). Catalysed by phosphoribulokinase: FY550_05120.

## C4-dicarboxylic acid cycle, phosphoenolpyruvate carboxykinase type (module M00170, partly present)
1. Phosphoenolpyruvate => Oxaloacetate. Orthophosphate + Oxaloacetate <=> H2O + Phosphoenolpyruvate + CO2 (R00345, EC 4.1.1.31). Catalysed by phosphoenolpyruvate carboxylase: FY550_07595.
2. Oxaloacetate <=> L-Aspartate. Reaction R00355. No gene is listed for this step.
3. L-Aspartate <=> Oxaloacetate. Reaction R00355. No gene is listed for this step.
4. Oxaloacetate => Phosphoenolpyruvate. ATP + Oxaloacetate <=> ADP + Phosphoenolpyruvate + CO2 (R00341, EC 4.1.1.49). Catalysed by phosphoenolpyruvate carboxykinase (ATP): FY550_11835.

## Further reactions
  (S)-Malate <=> Pyruvate + CO2. (S)-Malate + NADP+ <=> Pyruvate + CO2 + NADPH + H+ (R00216, EC 1.1.1.40). Catalysed by malate dehydrogenase (oxaloacetate-decarboxylating)(NADP+): FY550_12875.
